leucopelargonidin and leucocyanidin biosynthesis

Organism: Rosa chinensis
Source: RchinensisCyc enzyme list, placed on PMN pathways by enzyme name (computationally predicted pathway/genome database)

Identifier: PWY1F-823
Pathway class: Leucoanthocyanidin (flavan-3,4-diols) Biosynthesis
Linked pathways: proanthocyanidins biosynthesis from flavanols -> anthocyanin biosynthesis; (2R,3S,4S)-leucocyanidin -> proanthocyanidins biosynthesis from flavanols -> anthocyanin biosynthesis; (2R,3S,4S)-leucopelargonidin -> proanthocyanidins biosynthesis from flavanols -> anthocyanin biosynthesis; (+)-dihydrokaempferol -> flavonoid biosynthesis; (2S)-naringenin -> flavonoid biosynthesis
Evidence in the reference record: experimental
References: PMID 12828368, 12435592, 15720617, 11402179, 11287230, 10504566, 10536025, 8223617, 8685272, 11030432

Summary (from the reference record of this pathway):
General background: Leucoanthocyanidins such as leucopelargonidin and leucocyanidin are colorless intermediates in the biosynthetic course to build up the corresponding colored anthocyanins (anthocyanin biosynthesis) [PMID 12828368]. Leucoanthocyanidins are compounds at a branch-point embedded in that metabolic sequence. They either can be oxidized to form anthocyanins or can be reduced to serve as precursors for catechins and proanthocyanins (proanthocyanidins biosynthesis from flavanols) [PMID 12435592] [PMID 15720617]. As such leucoanthocyanidins represent an important regulatory point to feed a range of flavonoid subclasses of diverse biological properties [PMID 11402179]. Flavonoids are extensively modified by a number of reactions such as hydroxylation, methylation, glycosylation and acylation. The hydroxylation of the flavonoid B-ring at the 3',4' or 5' position leads to a variety of flavonoids contributing to different colors of flowers and seeds [PMID 11287230]. The monohydroxylated leucopelargonidin and the dihydroxylated leucocyanidin give rise to anthocyanins adding red/pink colors to a broad variety of plants, including Arabidopsis thaliana [PMID 10504566] [PMID 10536025]. About the pathway: Leucopelargonidin and leucocyanidin derive from dihydrokaempferol and dihydroquercetin, respectively which, in turn are either formed by a Fe2+/oxoglutarate-dependent hydroxylation of naringenin to generate dihydrokaempferol and eriodictyol to make dihydroquercetin [PMID 8223617] [PMID 8685272] or a cytochrome P450-dependent monooxygenase (flavonoid 3'hydroxylase) which hydroxylates dihydrokaempferol to form dihydroquercetin [PMID 11030432]. The discernible step in the biosynthetic route towards leucoanthocyanidins is the stereospecific reduction of (2R,3R)-dihydroflavonols carried out by dihydroflavonol 4-reductase. The enzyme exhibits a pronounced substrate specificity which determines a visible pattern of anthocyanins, catechins and proanthocyanidins indicative for certain species [PMID 12435592]. The lack of the B-ring modifying enzyme flavonoid 3',5'-hydroxylase catalyzing the formation of 3',4',5'-pentahydroxylated compounds and derivatives thereof (e.g. dihydromyricetin) in Arabidopsis [PMID 10536025] prevents the biosynthesis of the glucosylated anthocyanidins delphinidin, petunidin and malvidin, contributing to the blue/violet colors in plants (compare leucodelphinidin biosynthesis).

Reactions in order:
1. (+)-dihydrokaempferol + NADPH + dioxygen => (+)-taxifolin + NADP+ + H2O (EC 1.14.13.21; RXN-525)
   enzyme: flavonoid 3'-monooxygenase, encoded by RcHm_v2.0_Chr7g0182961, RcHm_v2.0_Chr7g0183351, RcHm_v2.0_Chr7g0186981, RcHm_v2.0_Chr2g0094941, RcHm_v2.0_Chr2g0094951, RcHm_v2.0_Chr2g0095051, RcHm_v2.0_Chr2g0095221, RcHm_v2.0_Chr2g0095231, RcHm_v2.0_Chr2g0145811, RcHm_v2.0_Chr2g0145861, RcHm_v2.0_Chr2g0145871, RcHm_v2.0_Chr2g0145921, RcHm_v2.0_Chr1g0360721, RcHm_v2.0_Chr2g0103351, RcHm_v2.0_Chr4g0430371
2. (2S)-eriodictyol + dioxygen + 2-oxoglutarate => (+)-taxifolin + CO2 + succinate (EC 1.14.11.9; RXN-7775)
   no enzyme is linked to this step in the database
3. (+)-taxifolin + NADPH + 2 H+ => (2R,3S,4S)-leucocyanidin + NADP+ (EC 1.1.1.219; RXN-600)
   enzyme: dihydroflavonol 4-reductase, encoded by RcHm_v2.0_Chr7g0218281, RcHm_v2.0_Chr3g0467411, RcHm_v2.0_Chr5g0037071, RcHm_v2.0_Chr1g0317371, RcHm_v2.0_Chr1g0317611, RcHm_v2.0_Chr6g0301421, RcHm_v2.0_Chr1g0350271, RcHm_v2.0_Chr1g0350311, RcHm_v2.0_Chr1g0359081, RcHm_v2.0_Chr7g0195251, RcHm_v2.0_Chr4g0405161
   follows step 1
4. (+)-dihydrokaempferol + NADPH + H+ => (2R,3S,4S)-leucopelargonidin + NADP+ (EC 1.1.1.219; DIHYDROKAEMPFEROL-4-REDUCTASE-RXN)
   no enzyme is linked to this step in the database

Genes (26): RcHm_v2.0_Chr7g0182961, RcHm_v2.0_Chr7g0183351, RcHm_v2.0_Chr7g0186981, RcHm_v2.0_Chr2g0094941, RcHm_v2.0_Chr2g0094951, RcHm_v2.0_Chr2g0095051, RcHm_v2.0_Chr2g0095221, RcHm_v2.0_Chr2g0095231, RcHm_v2.0_Chr2g0145811, RcHm_v2.0_Chr2g0145861, RcHm_v2.0_Chr2g0145871, RcHm_v2.0_Chr2g0145921, RcHm_v2.0_Chr1g0360721, RcHm_v2.0_Chr2g0103351, RcHm_v2.0_Chr4g0430371, RcHm_v2.0_Chr7g0218281, RcHm_v2.0_Chr3g0467411, RcHm_v2.0_Chr5g0037071, RcHm_v2.0_Chr1g0317371, RcHm_v2.0_Chr1g0317611, RcHm_v2.0_Chr6g0301421, RcHm_v2.0_Chr1g0350271, RcHm_v2.0_Chr1g0350311, RcHm_v2.0_Chr1g0359081, RcHm_v2.0_Chr7g0195251, RcHm_v2.0_Chr4g0405161
